Pentose and glucuronate interconversion in Prevotella communis

Class: Carbohydrate metabolism. Proteins placed by automatic annotation (unreviewed entries).

Member: mannonate dehydratase (EC 4.2.1.8). Genes: uxuA (SAMN04487901_104165, A0A1H0J5F5)
  D-mannonate = 2-dehydro-3-deoxy-D-gluconate + H2O [RHEA:20097]
Member: glucuronate isomerase (EC 5.3.1.12). Genes: uxaC (SAMN04487901_10481, A0A1G7UDI4)
  aldehydo-D-galacturonate = keto-D-tagaturonate [RHEA:27702]
  D-glucuronate = D-fructuronate [RHEA:13049]
